EMBL GEMs Leptonema illini DSM 21528: Transport, Outer Membrane
Organism: Leptonema illini DSM 21528
16 reactions and 4 genes.
The model file names no subsystems; reactions are grouped by the subsystem or pathway that their identifiers have in BiGG, VMH, KEGG or MetaCyc, so a group may be only a fragment of its pathway.

1. 3-methylbutanoic acid transport via diffusion (extracellular to periplasm)
   3-Methylbutanoic acid [extracellular space] <=> 3-Methylbutanoic acid [periplasm]
   Genes: WP_002769019.1 or WP_040918249.1

2. Arsenate transporter (extracellular to periplasm)
   Arsenate [extracellular space] <=> Arsenate [periplasm]
   Genes: WP_002769019.1 or WP_040918249.1

3. Benzoate transport via diffusion (extracellular to periplasm)
   Benzoate [extracellular space] <=> Benzoate [periplasm]
   Genes: WP_002769019.1 or WP_040918249.1

4. Cromate transport via diffusion (extracellular to periplasm)
   Chromate [extracellular space] <=> Chromate [periplasm]
   Genes: WP_002769019.1 or WP_040918249.1

5. Fatty acid (dodecanoate) transport via facilitated irreversible diffusion (extracellular to periplasm)
   Dodecanoate (n-C12:0) [extracellular space] => Dodecanoate (n-C12:0) [periplasm]
   Genes: WP_078123273.1

6. Fe-enterobactin transport via ton system (extracellular)
   Fe-enterobactin [extracellular space] + H+ [periplasm] => H+ [cytosol] + Fe-enterobactin [periplasm]

7. Guanine transport via diffusion (extracellular to periplasm)
   Guanine [extracellular space] <=> Guanine [periplasm]
   Genes: WP_002769019.1 or WP_040918249.1

8. Hexadecanoate transport via facilitated irreversible diffusion (extracellular to periplasm)
   Hexadecanoate (n-C16:0) [extracellular space] => Hexadecanoate (n-C16:0) [periplasm]
   Genes: WP_078123273.1

9. Hexadecenoate transport via facilitated irreversible diffusion (extracellular to periplasm)
   Hexadecenoate (n-C16:1) [extracellular space] => Hexadecenoate (n-C16:1) [periplasm]
   Genes: WP_078123273.1

10. 4-hydroxyphenylacetate transport via diffusion (extracellular to periplasm)
   4-Hydroxyphenylacetate [extracellular space] <=> 4-Hydroxyphenylacetate [periplasm]
   Genes: WP_002772560.1

11. KDO(2)-lipid IV A transport via vector (periplasm to extracellular)
   KDO(2)-lipid IV(A) [periplasm] => KDO(2)-lipid IV(A) [extracellular space]

12. Octadecanoate transport via facilitated irreversible diffusion (extracellular to periplasm)
   Octadecanoate (n-C18:0) [extracellular space] => Octadecanoate (n-C18:0) [periplasm]
   Genes: WP_078123273.1

13. Octadecenoate (n-C18:1) transport via facilitated irreversible diffusion (extracellular to periplasm)
   Octadecenoate (n-C18:1) [extracellular space] => Octadecenoate (n-C18:1) [periplasm]
   Genes: WP_078123273.1

14. Oxalate:Formate antiporter (extracellular to periplasm)
   Oxalate [extracellular space] <=> Oxalate [periplasm]
   Genes: WP_002769019.1 or WP_040918249.1

15. Tetradecanoate transport via facilitated irreversible diffusion (extracellular to periplasm)
   Tetradecanoate (n-C14:0) [extracellular space] => Tetradecanoate (n-C14:0) [periplasm]
   Genes: WP_078123273.1

16. Tetradecenoate transport via facilitated irreversible diffusion (extracellular to periplasm)
   Tetradecenoate (n-C14:1) [extracellular space] => Tetradecenoate (n-C14:1) [periplasm]
   Genes: WP_078123273.1